Lateral root emergence

Organism: Lathyrus sativus
Source: Plant Reactome R-LST-9675304; GO: lateral root development (GO:0048527)

Inferred computationally, by protein orthology, from the curated rice pathway; names of forms and residue numbers follow that pathway's proteins.

Part of: Lateral root development

Steps:

(1) Expression of ARF3
Outputs: Homologues of ARF15
Compartment: nucleoplasm
Where:
  Homologues of ARF15 = any of gene-LATHSAT_LOCUS29726, gene-LATHSAT_LOCUS462

Members (2): gene-LATHSAT_LOCUS29726, gene-LATHSAT_LOCUS462